MapMan bin: Nutrient uptake > nitrogen assimilation > nitrate uptake system > regulatory factor (NRT3)
Species: Amborella trichopoda
Database: MapMan bin assignment (PLAZA 5.0)
Identifier: 25.1.2.6
Parent bin: Nutrient uptake > nitrogen assimilation > nitrate uptake system

Genes assigned to this bin (5):
ATR0620G072, ATR0824G145, ATR0133G001, ATR0133G004, ATR0122G001
